Methylglyoxal Metabolism in Aerococcus sanguinicola CCUG43001
Subsystem of EMBL GEMs Aerococcus sanguinicola CCUG43001, a genome-scale metabolic model of Aerococcus sanguinicola CCUG43001. It holds 7 reactions and 6 genes.
The model file names no subsystems; reactions are grouped by the subsystem or pathway that their identifiers have in BiGG, VMH, KEGG or MetaCyc, so a group may be only a fragment of its pathway.

- Dihydroxyacetone phosphate => Methylglyoxal + Phosphate in the cytosol. Methylglyoxal synthase (EC 4.2.3.3), encoded by mgsA [WP_067975847_1] (can also be spontaneous).
- H+ + Methylglyoxal + NADPH => Acetol + NADP+ in the cytosol. Aldose reductase (methylglyoxal) (EC 1.1.1.-), encoded by AWM72_RS06150 [WP_067974899_1] or AWM72_RS08485 [WP_067976222_1].
- H+ + Methylglyoxal + NADH => D-Lactaldehyde + NAD+ in the cytosol. D-Lactaldehyde:NAD+ 1-oxidoreductase (EC 1.1.1.79), encoded by AWM72_RS00185 [WP_067971457_1].
- H+ + D-Lactaldehyde + NADH <=> (R)-Propane-1,2-diol + NAD+ in the cytosol. Lacaldehyde reductase (R-propane-1,2-diol forming) (EC 1.1.1.77), no gene assigned.
- H+ + Methylglyoxal + NADPH => L-Lactaldehyde + NADP+ in the cytosol. L-Lactaldehyde:NADP+ 1-oxidoreductase (EC 1.2.1.49), no gene assigned.
- Reduced glutathione + Methylglyoxal => (R)-S-Lactoylglutathione in the cytosol. Lactoylglutathione lyase (EC 4.4.1.5), encoded by gloA [WP_067971571_1].
- H2O + (R)-S-Lactoylglutathione => Reduced glutathione + H+ + D-Lactate in the cytosol. Hydroxyacylglutathione hydrolase (EC 3.1.2.6), encoded by AWM72_RS08230 [WP_067976141_1].